Pyridoxal 5'-phosphate salvage in Litorilituus lipolyticus

Class: Cofactor metabolism. Proteins placed by automatic annotation (unreviewed entries).

Sub-pathway: pyridoxal 5'-phosphate from pyridoxine 5'-phosphate
Step 1 of 1: pyridoxal 5'-phosphate synthase (EC 1.4.3.5). Genes: pdxH (EPA86_01070, A0A502L5X1)
  pyridoxine 5'-phosphate + O2 = pyridoxal 5'-phosphate + H2O2 [RHEA:15149]
  pyridoxamine 5'-phosphate + O2 + H2O = pyridoxal 5'-phosphate + H2O2 + NH4(+) [RHEA:15817]
